Oxidoreductases: acting on the CH-NH2 group of donors (EC 1.4) in the metabolic network bigg_iYL1228 of Klebsiella pneumoniae subsp. pneumoniae (strain ATCC 700721 / MGH 78578)

- Glutamate dehydrogenase (NADP) (GLUDy): NADP(+) + L-glutamate + H2O <=> 2-oxoglutarate + NADPH + H(+) + NH4(+) [cytoplasm]. Genes: KPN_01210 or KPN_01492. EC 1.4.1.4, 1.4.1.3
- Glutamate synthase (NADPH) (GLUSy): 2-oxoglutarate + NADPH + H(+) + L-glutamine => NADP(+) + 2 L-glutamate [cytoplasm]. Genes: KPN_03624 and KPN_03625. EC 1.4.1.13
- Pyridoxine 5'-phosphate oxidase (PDX5POi): pyridoxine 5'-phosphate + O2 => pyridoxal 5'-phosphate + H2O2 [cytoplasm]. Genes: KPN78578_19460. EC 1.4.3.5
- Phenethylamine oxidase (PEAMNOpp): 2-phenylethylamine + O2 + H2O => 2-phenylacetaldehyde + NH4(+) + H2O2 [periplasmic space]. Genes: KPN_01467. EC 1.4.3.21, 1.4.3.4
- Pyridoxamine 5'-phosphate oxidase (PYAM5PO): pyridoxamine 5'-phosphate + O2 + H2O => pyridoxal 5'-phosphate + NH4(+) + H2O2 [cytoplasm]. Genes: KPN78578_19460. EC 1.4.3.5
- Tyramine:oxygen oxidoreductase(deaminating)(flavin-containing) (periplasm) (TYROXDApp): tyramine + O2 + H2O => (4-hydroxyphenyl)acetaldehyde + NH4(+) + H2O2 [periplasmic space]. Genes: KPN_01467. EC 1.4.3.21, 1.4.3.4
- Glutamate dehydrogenase NAD (GLUDxi): NADH + 2-oxoglutarate + H(+) + NH4(+) <=> NAD(+) + L-glutamate + H2O [cytoplasm]. Genes: KPN_01210 or KPN_01492. EC 1.4.1.3, 1.4.1.2
- Gamma glutamyl putrescine oxidase (GGPTRCO): gamma-L-glutamylputrescine + O2 + H2O => 4-(gamma-L-glutamylamino)butanal + NH4(+) + H2O2 [cytoplasm]. Genes: KPN_01017. EC 1.4.3.-, 1.4.3.M3
- D-Amino acid dehydrogenase (DAAD): D-alanine + FAD + H2O => FADH2 + 2 H(+) + pyruvate + NH4(+) [cytoplasm]. Genes: KPN78578_22740. EC 1.4.99.1
- L-aspartate oxidase (ASPO6): L-aspartate + O2 => Iminoaspartate + H(+) + H2O2 [cytoplasm]. Genes: KPN_02899. EC 1.4.3.16
- 4-(2-Aminoethyl)-1,2-benzenediol:oxygen oxidoreductase(deaminating)(flavin-containing) (42A12BOOXpp): dopamine + O2 + H2O => 3,4-dihydroxyphenylacetaldehyde + NH4(+) + H2O2 [periplasmic space]. Genes: KPN_01467. EC 1.4.3.21, 1.4.3.4
